Purine biosynthesis in cyanobacterium endosymbiont of Rhopalodia gibberula

Genome GCF_003574135.1 (Cyanobacteriota); 16 of 20 orthologous groups present.

- PurF, Glutamine phosphoribosylpyrophosphate amidotransferase (COG0034; EC 2.4.2.14): RGRSB_RS05565 (WP_119260191.1, 497 aa)
- PurD, Phosphoribosylamine-glycine ligase (COG0151; EC 6.3.4.13): RGRSB_RS09090 (WP_119260772.1, 423 aa)
- PurN, Folate-dependent phosphoribosylglycinamide formyltransferase (COG0299; EC 2.1.2.2): RGRSB_RS03000 (WP_119259781.1, 217 aa)
- PurL1, Phosphoribosylformylglycinamidine (FGAM) synthase, synthetase domain (COG0046; EC 6.3.5.3): RGRSB_RS05560 (WP_119260190.1, 768 aa)
- PurL2, Phosphoribosylformylglycinamidine (FGAM) synthase, glutamine amidotransferase domain (COG0047; EC 6.3.5.3): RGRSB_RS02175 (WP_119259643.1, 236 aa)
- PurS, Phosphoribosylformylglycinamidine (FGAM) synthase, PurS subunit (COG1828; EC 6.3.5.3): RGRSB_RS02180 (WP_119259644.1, 93 aa)
- PurM, Phosphoribosylaminoimidazole (AIR) synthetase (COG0150; EC 6.3.3.1): RGRSB_RS09805 (WP_119260884.1, 341 aa)
- PurK, Phosphoribosylaminoimidazole carboxylase (NCAIR synthetase) (COG0026; EC 6.3.4.18): RGRSB_RS09510 (WP_119261043.1, 383 aa)
- PurE, Phosphoribosylcarboxyaminoimidazole (NCAIR) mutase (COG0041; EC 5.4.99.18): RGRSB_RS04685 (WP_119260053.1, 178 aa)
- PurC, Phosphoribosylaminoimidazole-succinocarboxamide (SAICAR) synthase (COG0152; EC 6.3.2.6): RGRSB_RS08710 (WP_119260708.1, 241 aa)
- PurB, Adenylosuccinate lyase (COG0015; EC 4.3.2.2): RGRSB_RS05920 (WP_119260251.1, 431 aa)
- PurH, Phosphoribosylaminoimidazolecarboxamide formyltransferase (AICAR transformylase) (COG0138; EC 2.1.2.3): RGRSB_RS02155 (WP_119259639.1, 516 aa)
- PurA, Adenylosuccinate synthase (COG0104; EC 6.3.4.4): RGRSB_RS04940 (WP_119260964.1, 447 aa)
- GuaB, IMP dehydrogenase/GMP reductase (COG0516; EC 1.1.1.205): RGRSB_RS05800 (WP_119260233.1, 387 aa)
- GuaA1, GMP synthase, glutamine amidotransferase domain (COG0518; EC 6.3.5.2): RGRSB_RS08100 (WP_269460812.1, 535 aa)
- GuaA2, GMP synthase, PP-ATPase domain/subunit (COG0519; EC 6.3.5.2): RGRSB_RS08100 (WP_269460812.1, 535 aa)
Not found in this genome: PurT (COG0027), PurU (COG0788), PurP (COG1759), PurO (COG3363)
